Cutin biosynthesis in Linum usitatissimum

Organism: Linum usitatissimum. PlantSEED functional roles with their genes and reactions; genes were assigned by protein similarity to curated Arabidopsis enzymes.

Fatty acid omega-hydroxylase (EC 1.14.13.-)
  genes: Lus10043378, Lus10017789, Lus10018831
  NADPH + O2 + H+ + cis-9,10-Epoxystearic acid => H2O + NADP + 9,10-Epoxy-18-hydroxystearate
  NADPH + O2 + H+ + 9,10-Dihydroxystearic acid => H2O + NADP + 9,10,18-Trihydroxystearate
  NADPH + O2 + H+ + Palmitate => H2O + NADP + 16-Hydroxypalmitate
  2 NADPH + O2 + Oleate => H2O + 2 NADP + 18-Hydroxyoleate
Glycerol-3-phosphate 2-O-acyltransferase (EC 2.3.1.198)
  genes: Lus10000072, Lus10029839, Lus10000071, Lus10002421, Lus10001449, Lus10017794, Lus10018832, Lus10040277, Lus10004711, Lus10004833, Lus10002500, Lus10004835, Lus10036684, Lus10010741
  Glycerol-3-phosphate + ACYL-COA <=> CoA + 2-Acyl-sn-glycerol-3-phosphates
Long-chain fatty acid omega-hydroxylase of sporopollenin biosynthesis (EC 1.14.13.-)
  genes: Lus10037157, Lus10036772
  2 NADPH + O2 + Fatty-Acids <=> H2O + 2 NADP + OMEGA-HYDROXY-FATTY-ACID
Long-chain fatty acid omega-alcohol dehydrogenase (EC 1.1.1.-)
  genes: Lus10037640, Lus10003176, Lus10015623, Lus10003833
  NADP + 18-Hydroxyoleate <=> NADPH + H+ + 18-Oxooleate
  NADP + 16-Hydroxypalmitate <=> NADPH + H+ + 16-Oxo-palmitate

Class: Lipids

MetaCyc pathways covered: cutin biosynthesis